A KEGG organism pathway
Organism: Candidatus Liberibacter asiaticus psy62 (Prokaryotes > Bacteria > Alphaproteobacteria > Liberibacter)
Genes are placed on KEGG's reference pathway by orthology. The organism may not use every step.

## Interactions and regulation (reference wiring, genes placed by orthology)
* Key: -> activation, -| inhibition, => induced expression, =| repressed expression, --- binding, -+- dissociation, ..> indirect effect, -/- lost interaction, ... state change.
* CLIBASIA_02940 [pleC]/CLIBASIA_04010 [pleC] -| CLIBASIA_01805 [divK] (dephosphorylation)
* CLIBASIA_01805 [divK] -| CLIBASIA_01675 [cckA]
* CLIBASIA_01675 [cckA] -> CLIBASIA_03940 [chpT] (phosphorylation)
* CLIBASIA_03940 [chpT] -> ctrA (phosphorylation)
* CLIBASIA_03940 [chpT] -| CLIBASIA_00985 [cpdR] (phosphorylation)
* ctrA => CLIBASIA_01805 [divK]; ftsQ; ftsZ; ftsA; CLIBASIA_05000 [ftsW]; murG; CLIBASIA_01755 [ccrM]; CLIBASIA_03085 [flp] group (CLIBASIA_03085 [flp], CLIBASIA_03095 [flp], CLIBASIA_03100 [flp], CLIBASIA_03105 [flp], CLIBASIA_03110 [flp], CLIBASIA_03115 [flp])
* dnaA => dnaB
* lon -| CLIBASIA_01755 [ccrM]
* the complex of clpP + clpX -| ctrA
* the complex of clpP + clpX -| CLIBASIA_00985 [cpdR]

## Genes
* lon (CLIBASIA_00775): ATP-dependent protease La [K01338; EC 3.4.21.53]
* clpP (CLIBASIA_00785): ATP-dependent Clp protease proteolytic subunit [K01358; EC 3.4.21.92]
* dnaA (CLIBASIA_02570): chromosomal replication initiation protein [K02313]
* dnaB (CLIBASIA_01085): replicative DNA helicase [K02314; EC 5.6.2.3]
* murG (CLIBASIA_04995): N-acetylglucosaminyl transferase [K02563; EC 2.4.1.227]
* CLIBASIA_03085: hypothetical protein [K02651]
* CLIBASIA_03095: hypothetical protein [K02651]
* CLIBASIA_03100: hypothetical protein [K02651]
* CLIBASIA_03105: Flp/Fap pilin component [K02651]
* CLIBASIA_03110: hypothetical protein [K02651]
* CLIBASIA_03115: hypothetical protein [K02651]
* ftsZ (CLIBASIA_05415): cell division protein FtsZ [K03531]
* clpX (CLIBASIA_00780): ATP-dependent protease ATP-binding subunit ClpX [K03544]
* CLIBASIA_05000: cell division protein FtsW peptidoglycan synthesis [K03588; EC 2.4.99.28]
* ftsQ (CLIBASIA_05425): cell division protein [K03589]
* ftsA (CLIBASIA_05420): cell division protein [K03590]
* CLIBASIA_02940: putative two-component sensor histidine kinase transcriptional regulatory protein [K07716; EC 2.7.13.3]
* CLIBASIA_04010: two-component sensor histidine kinase protein [K07716; EC 2.7.13.3]
* CLIBASIA_01805: two component response regulator [K11443]
* CLIBASIA_03320: zinc metallopeptidase [K11749; EC 3.4.24.-]
* CLIBASIA_01755: putative modification methylase [K13581; EC 2.1.1.72]
* ctrA (CLIBASIA_03950): two component response regulator [K13584]
* CLIBASIA_01675: two-component sensor histidine kinase/response regulator hybrid protein [K13587; EC 2.7.13.3]
* CLIBASIA_03940: hypothetical protein [K13588]
* CLIBASIA_00985: response regulator receiver protein [K13589]

This pathway is Cell cycle - Caulobacter - Candidatus Liberibacter asiaticus psy62.
KEGG pathway las04112
Class: Cellular Processes > Cell growth and death
